S-adenosyl-L-methionine biosynthesis in Mycobacterium palustre

Class: Amino-acid biosynthesis. Proteins placed by automatic annotation (unreviewed entries).

Sub-pathway: S-adenosyl-L-methionine from L-methionine
Step 1 of 1: methionine adenosyltransferase (EC 2.5.1.6). Genes: metK (AWC19_05380, A0A1X1ZS55)
  L-methionine + ATP + H2O = S-adenosyl-L-methionine + phosphate + diphosphate [RHEA:21080]
